Organism: Homo sapiens
Evidence: text mining, prediction, high-throughput screens or automatic expansion of pathway diagrams; not curated as such by hand

Text-mined or predicted regulation:
Transcription factors without a cited paper, each regulates transcription of [this gene product]: ASCL1, KDM5B, KLF9, MNT, NR1H2, NR2F1 [ReMap, DoRothEA confidence D]; CTCF, ESR1, ETS1, FOS, FOXA1, HNF4A, MITF, TFAP2C [PAZAR, DoRothEA confidence D]; EGR1 [PAZAR, ReMap, DoRothEA confidence B]

Target: HIP1R
Identifier: O75146
Protein name: Huntingtin-interacting protein 1-related protein